Zftraf1
Organism: Mus musculus (translated from human by orthology)
Identifier: P0DW87
Protein name: Zinc finger TRAF-type-containing protein 1

Regulation collected from pathway and interaction resources:
1. E2f4 (Transcription factor E2F4) regulates transcription of Zftraf1 [HTRIdb; PMID 17531812]